One subsystem of Gut microbiome atlas model msp_0470, a genome-scale metabolic model of unclassified Prevotellaceae (metagenomic species pangenome msp_0470): 4 reactions.
The model file names no subsystems; reactions are grouped by the subsystem or pathway that their identifiers have in BiGG, VMH, KEGG or MetaCyc, so a group may be only a fragment of its pathway.

1. dTDP-4-amino-4,6-dideoxy-D-glucose:2-oxoglutarate aminotransferase, EC 2.6.1.33
   2-Oxoglutarate + dTDP-4-amino-4,6-dideoxy-D-glucose -> L-Glutamate + dTDP-4-oxo-6-deoxy-D-glucose  (cytosol)

2. rxn04285, EC 2.6.1.89
   2-Oxoglutarate + dTDP-3-amino-3,6-dideoxy-D-glucose -> L-Glutamate + dTDP-3-oxo-6-deoxy-D-glucose  (cytosol)

3. rxn04288, EC 2.6.1.-
   2-Oxoglutarate + dTDP-3-amino-3,4,6-trideoxy-D-glucose -> L-Glutamate + dTDP-3-oxo-4,6-dideoxy-D-glucose  (cytosol)

4. dTDP-4-oxo-2,6-dideoxy-D-glucose:NADP+ 3-oxidoreductase, EC 1.1.1.-
   NADPH + H+ + dTDP-3,4-dioxo-2,6-dideoxy-D-glucose <-> NADP + dTDP-4-oxo-2,6-dideoxy-D-glucose  (cytosol)

Subsystem: Polyketide sugar unit biosynthesis